A KEGG organism pathway
Organism: Thermogutta terrifontis (Prokaryotes > Bacteria > Planctomycetota > Thermogutta)
Derived from the reference map by orthology, which does not show that the pathway is active here.

Reaction sequence 1:
1) alpha-D-Glucose => alpha-D-Glucose 6-phosphate. ATP + alpha-D-Glucose <=> ADP + alpha-D-Glucose 6-phosphate (R01786, EC 2.7.1.2). Catalysed by glucokinase: THTE_0095, THTE_2175, THTE_3207, THTE_4164.
2) alpha-D-Glucose 6-phosphate <=> D-Fructose 6-phosphate (R13199, EC 5.3.1.9). Catalysed by glucose-6-phosphate isomerase: THTE_1855.
3) D-Fructose 6-phosphate => D-Fructose 1,6-bisphosphate. ATP + D-Fructose 6-phosphate <=> ADP + D-Fructose 1,6-bisphosphate (R00756, EC 2.7.1.11). Catalysed by 6-phosphofructokinase 1: THTE_2190; ATP-dependent phosphofructokinase / diphosphate-dependent phosphofructokinase: THTE_0093, THTE_1056, THTE_2629.
4) D-Fructose 1,6-bisphosphate <=> Glycerone phosphate + D-Glyceraldehyde 3-phosphate (R01068, EC 4.1.2.13). Catalysed by fructose-bisphosphate aldolase, class II: THTE_1419.
5) Glycerone phosphate <=> D-Glyceraldehyde 3-phosphate. D-Glyceraldehyde 3-phosphate <=> Glycerone phosphate (R01015, EC 5.3.1.1). Catalysed by triosephosphate isomerase (TIM): THTE_0046.
6) D-Glyceraldehyde 3-phosphate <=> 3-Phospho-D-glyceroyl phosphate. D-Glyceraldehyde 3-phosphate + Orthophosphate + NAD+ <=> 3-Phospho-D-glyceroyl phosphate + NADH + H+ (R01061, EC 1.2.1.12). Catalysed by glyceraldehyde 3-phosphate dehydrogenase (phosphorylating): THTE_2985.
7) 3-Phospho-D-glyceroyl phosphate <=> 3-Phospho-D-glycerate. ATP + 3-Phospho-D-glycerate <=> ADP + 3-Phospho-D-glyceroyl phosphate (R01512, EC 2.7.2.3). Catalysed by phosphoglycerate kinase: THTE_3374.
8) 3-Phospho-D-glycerate <=> 2-Phospho-D-glycerate. 2-Phospho-D-glycerate <=> 3-Phospho-D-glycerate (R01518, EC 5.4.2.11, 5.4.2.12). Catalysed by 2,3-bisphosphoglycerate-dependent phosphoglycerate mutase: THTE_2768; 2,3-bisphosphoglycerate-independent phosphoglycerate mutase: THTE_0470, THTE_1181.
9) 2-Phospho-D-glycerate <=> Phosphoenolpyruvate. 2-Phospho-D-glycerate <=> Phosphoenolpyruvate + H2O (R00658, EC 4.2.1.11). Catalysed by enolase 1/2/3: THTE_1986.
10) Phosphoenolpyruvate => Pyruvate. ATP + Pyruvate <=> ADP + Phosphoenolpyruvate (R00200, EC 2.7.1.40). Catalysed by pyruvate kinase: THTE_3477.

Reaction sequence 2:
1) Pyruvate + Thiamin diphosphate => 2-(alpha-Hydroxyethyl)thiamine diphosphate. Pyruvate + Thiamin diphosphate <=> 2-(alpha-Hydroxyethyl)thiamine diphosphate + CO2 (R00014, EC 1.2.4.1). Catalysed by pyruvate dehydrogenase E1 component: THTE_3014.
2) 2-(alpha-Hydroxyethyl)thiamine diphosphate + Enzyme N6-(lipoyl)lysine <=> [Dihydrolipoyllysine-residue acetyltransferase] S-acetyldihydrolipoyllysine + Thiamin diphosphate (R03270, EC 1.2.4.1). Catalysed by pyruvate dehydrogenase E1 component: THTE_3014.
3) [Dihydrolipoyllysine-residue acetyltransferase] S-acetyldihydrolipoyllysine <=> Acetyl-CoA + Enzyme N6-(dihydrolipoyl)lysine. Acetyl-CoA + Enzyme N6-(dihydrolipoyl)lysine <=> CoA + [Dihydrolipoyllysine-residue acetyltransferase] S-acetyldihydrolipoyllysine (R02569, EC 2.3.1.12). Catalysed by pyruvate dehydrogenase E2 component (dihydrolipoyllysine-residue acetyltransferase): THTE_2674.
- Alternative to steps 1-3: Pyruvate => Acetyl-CoA. Pyruvate + CoA + NAD+ <=> Acetyl-CoA + CO2 + NADH + H+ (R00209, EC 1.2.1.104). Catalysed by pyruvate dehydrogenase E1 component: THTE_3014; dihydrolipoyl dehydrogenase: THTE_2676; pyruvate dehydrogenase E2 component (dihydrolipoyllysine-residue acetyltransferase): THTE_2674. Alternatively: 2 Reduced ferredoxin + Acetyl-CoA + CO2 + 2 H+ <=> 2 Oxidized ferredoxin + Pyruvate + CoA (R01196, EC 1.2.7.1, 1.2.7.11). Catalysed by 2-oxoglutarate/2-oxoacid ferredoxin oxidoreductase subunit alpha: THTE_0056; 2-oxoglutarate/2-oxoacid ferredoxin oxidoreductase subunit beta: THTE_0055; pyruvate-ferredoxin/flavodoxin oxidoreductase: THTE_4058. Alternatively: Pyruvate + CoA + Oxidized flavodoxin <=> Acetyl-CoA + CO2 + Reduced flavodoxin (R10866, EC 1.2.8.1). Catalysed by pyruvate-ferredoxin/flavodoxin oxidoreductase: THTE_4058.
4) Enzyme N6-(dihydrolipoyl)lysine <=> Enzyme N6-(lipoyl)lysine. Enzyme N6-(dihydrolipoyl)lysine + NAD+ <=> Enzyme N6-(lipoyl)lysine + NADH + H+ (R07618, EC 1.8.1.4). Catalysed by dihydrolipoyl dehydrogenase: THTE_2676.

Further reactions:
- Oxaloacetate => Phosphoenolpyruvate. ATP + Oxaloacetate <=> ADP + Phosphoenolpyruvate + CO2 (R00341, EC 4.1.1.49). Catalysed by phosphoenolpyruvate carboxykinase (ATP): THTE_0137.
- alpha-D-Glucose <=> beta-D-Glucose (R01602, EC 5.1.3.3). Catalysed by aldose 1-epimerase: THTE_2275.
- beta-D-Glucose => beta-D-Glucose 6-phosphate. ATP + beta-D-Glucose <=> ADP + beta-D-Glucose 6-phosphate (R01600, EC 2.7.1.2). Catalysed by glucokinase: THTE_0095, THTE_2175, THTE_3207, THTE_4164.
- alpha-D-Glucose 6-phosphate <=> beta-D-Glucose 6-phosphate (R02739, EC 5.3.1.9). Catalysed by glucose-6-phosphate isomerase: THTE_1855.
- alpha-D-Glucose 6-phosphate <=> beta-D-Fructose 6-phosphate (R02740, EC 5.3.1.9). Catalysed by glucose-6-phosphate isomerase: THTE_1855.
- D-Fructose 6-phosphate <=> D-Fructose 1,6-bisphosphate. Diphosphate + D-Fructose 6-phosphate <=> Orthophosphate + D-Fructose 1,6-bisphosphate (R00764, EC 2.7.1.90). Catalysed by ATP-dependent phosphofructokinase / diphosphate-dependent phosphofructokinase: THTE_0093, THTE_1056, THTE_2629.
- Pyruvate <=> Phosphoenolpyruvate. ATP + Pyruvate + Orthophosphate <=> AMP + Phosphoenolpyruvate + Diphosphate (R00206, EC 2.7.9.1). Catalysed by pyruvate, orthophosphate dikinase: THTE_3681.
- Acetate => Acetyl-CoA. ATP + Acetate + CoA <=> AMP + Diphosphate + Acetyl-CoA (R00235, EC 6.2.1.1). Catalysed by acetyl-CoA synthetase: THTE_1589.
- Ethanol <=> Acetaldehyde. Ethanol + NAD+ <=> Acetaldehyde + NADH + H+ (R00754, EC 1.1.1.1). Catalysed by alcohol dehydrogenase, propanol-preferring: THTE_3768.
- D-Glucose 1-phosphate => alpha-D-Glucose. D-Glucose 1-phosphate + H2O <=> alpha-D-Glucose + Orthophosphate (R00947, EC 3.1.3.10). Catalysed by glucose-1-phosphatase: THTE_2110.
- D-Glucose 1-phosphate <=> alpha-D-Glucose 6-phosphate (R00959, EC 5.4.2.2). Catalysed by phosphoglucomutase: THTE_3829.

This pathway is Glycolysis / Gluconeogenesis - Thermogutta terrifontis.
KEGG pathway ttf00010
Class: Metabolism > Carbohydrate metabolism

Modules complete in this genome:
- Glycolysis, core module involving three-carbon compounds (M00002)
- Glycolysis (Embden-Meyerhof pathway), glucose => pyruvate (M00001)
- Pyruvate oxidation, pyruvate => acetyl-CoA (M00307)
